Ammonia assimilation cycle

Organism: Brassica oleracea
Source: Plant Reactome R-BOL-1119443; GO: ammonia assimilation cycle (GO:0019676)

Inferred computationally, by protein orthology, from the curated rice pathway; names of forms and residue numbers follow that pathway's proteins.

Part of: Inorganic nutrients metabolism

Steps, following the curated links (steps without a link are placed after those that make their inputs):

Step 1. Formation of L-Gln from L-Glu in plastid
Inputs: ATP + L-Glu + NH3
Outputs: ADP + L-Gln + Pi
Takes place in: plastid stroma
Enzyme or catalyst: Homologues of glutamate-ammonia ligase, glutamine synthetase activity (EC 6.3.1.2)
Where:
  L-Glu = L-glutamate(1-)
  L-Gln = L-glutamine zwitterion
  Homologues of glutamate-ammonia ligase = any of LOC106342670, LOC106312454
Followed by: step 2, step 3

Step 2. Conversion of L-Gln to L-Glu catalyzed by NADH-GOGAT
Inputs: NADH + H+ + 2OG + L-Gln
Outputs: NAD+ + L-Glu
Takes place in: plastid stroma
Enzyme or catalyst: LOC106332590 [chloroplast stroma], glutamate synthase (NADH) activity (EC 1.4.1.14)
Where:
  2OG = 2-oxoglutarate(2-)

Step 3. Conversion of L-Gln to L-Glu catalyzed by Fd-GOGAT
Inputs: 2OG + a reduced ferredoxin + L-Gln
Outputs: an oxidized ferredoxin + L-Glu
Takes place in: plastid stroma
Enzyme or catalyst: LOC106317861 [chloroplast stroma], glutamate synthase (ferredoxin) activity (EC 1.4.7.1)

Step 4. Formation of L-Gln from L-Glu in cytosol
Inputs: NH3 + ATP + L-Glu
Outputs: ADP + L-Gln + Pi
Takes place in: cytosol
Enzyme or catalyst: Homologues of glutamate-ammonia ligase, glutamine synthetase activity (EC 6.3.1.2)
Leads on, in another pathway, to: L-glutamine+2-oxaloglutarate+ 2 reduced ferredoxins->2 L-glutamate+2 oxidized ferredoxins (in Glutamate biosynthesis V); glutamate synthesis (NADH dependent) plastidic (in Glutamate biosynthesis IV)

Participating genes (9): Bo8g107520, LOC106295911, LOC106298793, LOC106312454, LOC106317861, LOC106328762, LOC106332590, LOC106342476, LOC106342670